Acetyl-CoA biosynthesis in Ornithinimicrobium pratense

Class: Metabolic intermediate biosynthesis. Proteins placed by automatic annotation (unreviewed entries).

Sub-pathway: acetyl-CoA from acetate
Step 1 of 2: acetate kinase (EC 2.7.2.1). Genes: ackA (FY030_07235, A0A5J6V490)
  acetate + ATP = acetyl phosphate + ADP [RHEA:11352]
Step 2 of 2: phosphate acetyltransferase (EC 2.3.1.8). Genes: FY030_07240 (A0A5J6V3S9)
  acetyl-CoA + phosphate = acetyl phosphate + CoA [RHEA:19521]
